L-serine biosynthesis in Paenirhodobacter enshiensis

Class: Amino-acid biosynthesis. Proteins placed by automatic annotation (unreviewed entries).

Sub-pathway: L-serine from 3-phospho-D-glycerate
Step 1 of 3: phosphoglycerate dehydrogenase (EC 1.1.1.95). Genes: CG50_09235 (A0A086Y699)
  (2R)-3-phosphoglycerate + NAD(+) = 3-phosphooxypyruvate + NADH + H(+) [RHEA:12641]
Step 2 of 3: phosphoserine transaminase (EC 2.6.1.52). Genes: CG50_09240 (A0A086Y6A0)
  O-phospho-L-serine + 2-oxoglutarate = 3-phosphooxypyruvate + L-glutamate [RHEA:14329]
  4-(phosphooxy)-L-threonine + 2-oxoglutarate = (R)-3-hydroxy-2-oxo-4-phosphooxybutanoate + L-glutamate [RHEA:16573]
Step 3 of 3: phosphoserine phosphatase (EC 3.1.3.3). Genes: CG50_02165 (A0A086XVS9)
  O-phospho-D-serine + H2O = D-serine + phosphate [RHEA:24873]
  O-phospho-L-serine + H2O = L-serine + phosphate [RHEA:21208]
